# Fructose and mannose metabolism - Spirosoma foliorum
KEGG pathway sfol00051
Organism: Spirosoma foliorum (Prokaryotes > Bacteria > Bacteroidota > Spirosoma)
Projected from a reference pathway through KEGG orthologs, so not all of it need apply to this organism.
Class: Metabolism > Carbohydrate metabolism

GDP-Man biosynthesis, Fru-6P => GDP-Man (module M01000, complete in this genome)
(1) D-Fructose 6-phosphate <=> D-Mannose 6-phosphate. D-Mannose 6-phosphate <=> D-Fructose 6-phosphate (R00772, EC 5.3.1.8). Catalysed by mannose-6-phosphate isomerase: H3H32_00810.
(2) D-Mannose 6-phosphate <=> D-Mannose 1-phosphate (R01818, EC 5.4.2.8). Catalysed by phosphomannomutase: glmM (H3H32_06065).
(3) D-Mannose 1-phosphate => GDP-mannose. GTP + D-Mannose 1-phosphate <=> Diphosphate + GDP-mannose (R00885, EC 2.7.7.13). Catalysed by mannose-1-phosphate guanylyltransferase: H3H32_31565.

GDP-L-Fuc biosynthesis, GDP-Man => GDP-L-Fuc (module M01016, complete in this genome)
(1) GDP-mannose => GDP-4-dehydro-6-deoxy-D-mannose. GDP-mannose <=> GDP-4-dehydro-6-deoxy-D-mannose + H2O (R00888, EC 4.2.1.47). Catalysed by GDPmannose 4,6-dehydratase: H3H32_28535, gmd (H3H32_29570).
(2) GDP-4-dehydro-6-deoxy-D-mannose => GDP-L-fucose. GDP-L-fucose + NADP+ <=> GDP-4-dehydro-6-deoxy-D-mannose + NADPH + H+ (R05692, EC 1.1.1.271). Catalysed by GDP-L-fucose synthase: H3H32_32250.

Further reactions
  D-Fructose => D-Fructose 6-phosphate. ATP + D-Fructose <=> ADP + D-Fructose 6-phosphate (R00760, EC 2.7.1.4). Catalysed by fructokinase: H3H32_02545, H3H32_14730, H3H32_16000, H3H32_18770, H3H32_20570.
  D-Fructose 6-phosphate => D-Fructose 1,6-bisphosphate. ATP + D-Fructose 6-phosphate <=> ADP + D-Fructose 1,6-bisphosphate (R00756, EC 2.7.1.11). Catalysed by 6-phosphofructokinase 1: pfkA (H3H32_22265).
  D-Fructose 1,6-bisphosphate => D-Fructose 6-phosphate. D-Fructose 1,6-bisphosphate + H2O <=> D-Fructose 6-phosphate + Orthophosphate (R00762, EC 3.1.3.11). Catalysed by fructose-1,6-bisphosphatase I: fbp (H3H32_05045).
  D-Fructose 1,6-bisphosphate <=> D-Glyceraldehyde 3-phosphate. D-Fructose 1,6-bisphosphate <=> Glycerone phosphate + D-Glyceraldehyde 3-phosphate (R01068, EC 4.1.2.13). Catalysed by fructose-bisphosphate aldolase, class II: fbaA (H3H32_24705).
  D-Glyceraldehyde 3-phosphate <=> Glycerone phosphate (R01015, EC 5.3.1.1). Catalysed by triosephosphate isomerase (TIM): H3H32_30560.
  D-Fructose 1-phosphate <=> Glycerone phosphate + D-Glyceraldehyde (R02568, EC 4.1.2.13). Catalysed by fructose-bisphosphate aldolase, class II: fbaA.
  Fructan => D-Fructose. Fructan(n+1) + H2O <=> D-Fructose + Fructan(n) (R00879, EC 3.2.1.80). Catalysed by fructan beta-fructosidase: H3H32_02540.
  2-Dehydro-3-deoxy-L-rhamnonate => 2,4-Diketo-3-deoxy-L-fuconate. 2-Dehydro-3-deoxy-L-rhamnonate + NAD+ <=> 2,4-Diketo-3-deoxy-L-fuconate + NADH + H+ (R11339, EC 1.1.1.401). Catalysed by 2-dehydro-3-deoxy-L-rhamnonate dehydrogenase (NAD+): H3H32_05730, H3H32_14585.
  2,4-Diketo-3-deoxy-L-fuconate => (S)-Lactate. 2,4-Diketo-3-deoxy-L-fuconate + H2O <=> (S)-Lactate + Pyruvate (R10691, EC 3.7.1.26). Catalysed by 2,4-didehydro-3-deoxy-L-rhamnonate hydrolase: H3H32_01595.
  ADP-mannose => D-Mannose 1-phosphate. ADP-mannose + H2O <=> AMP + D-Mannose 1-phosphate (R02677, EC 3.6.1.21). Catalysed by ADP-sugar diphosphatase: H3H32_32435.
  D-Sorbitol <=> D-Fructose. D-Sorbitol + NAD+ <=> D-Fructose + NADH + H+ (R00875, EC 1.1.1.14). Catalysed by L-iditol 2-dehydrogenase: H3H32_02955, H3H32_25100.
  alpha-D-Glucose <=> D-Fructose (R00878, EC 5.3.1.5). Catalysed by xylose isomerase: xylA (H3H32_31745).
  D-Sorbitol => alpha-D-Glucose. D-Sorbitol + Oxygen <=> alpha-D-Glucose + Hydrogen peroxide (R11620, EC 1.1.3.41). Catalysed by alditol oxidase: H3H32_33550.
  D-Allose 6-phosphate <=> D-Allulose 6-phosphate (R09030, EC 5.3.1.6). Catalysed by ribose 5-phosphate isomerase B: H3H32_15880.
  L-Fucose => L-Fucono-1,5-lactone. L-Fucose + NAD+ <=> L-Fucono-1,5-lactone + NADH + H+ (R08926, EC 1.1.1.122). Catalysed by D-threo-aldose 1-dehydrogenase: H3H32_33775.
  L-Fucono-1,5-lactone => L-Fuconate. L-Fucono-1,5-lactone + H2O <=> L-Fuconate (R10689, EC 3.1.1.120). Catalysed by L-fucono-1,5-lactonase: H3H32_01590, H3H32_16225.
  beta-L-Fucopyranose => L-Fucono-1,5-lactone. beta-L-Fucopyranose + NADP+ <=> L-Fucono-1,5-lactone + NADPH + H+ (R13105, EC 1.1.1.435). Catalysed by L-fucose dehydrogenase: H3H32_21960.
  D-Mannitol 1-phosphate <=> Mannitol. D-Mannitol 1-phosphate + H2O <=> Mannitol + Orthophosphate (R02167, EC 3.1.3.22). Catalysed by mannitol-1-/sugar-/sorbitol-6-/2-deoxyglucose-6-phosphatase: hxpB (H3H32_06100).

Modules complete in this genome
  GDP-L-Fuc biosynthesis, GDP-Man => GDP-L-Fuc (M01016)
  GDP-Man biosynthesis, Fru-6P => GDP-Man (M01000)
